Protoporphyrin-IX biosynthesis in Sphingomonas ginsenosidivorax

Class: Porphyrin-containing compound metabolism. Proteins placed by automatic annotation (unreviewed entries).

Sub-pathway: 5-aminolevulinate from glycine
Step 1 of 1: 5-aminolevulinate synthase (EC 2.3.1.37). Genes: hemA (FSB78_09595, A0A5C6UGJ9), hemA (FSB78_14075, A0A5C6UPC4)
  succinyl-CoA + glycine + H(+) = 5-aminolevulinate + CO2 + CoA [RHEA:12921]

Sub-pathway: coproporphyrinogen-III from 5-aminolevulinate
Step 1 of 4: porphobilinogen synthase (EC 4.2.1.24). Genes: hemB (FSB78_05695, A0A5C6UEU6)
  2 5-aminolevulinate = porphobilinogen + 2 H2O + H(+) [RHEA:24064]
Step 2 of 4: hydroxymethylbilane synthase (EC 2.5.1.61). Genes: hemC (FSB78_16100, A0A5C6UHU7)
  4 porphobilinogen + H2O = hydroxymethylbilane + 4 NH4(+) [RHEA:13185]
Step 4 of 4: uroporphyrinogen decarboxylase (EC 4.1.1.37). Genes: hemE (FSB78_15800, A0A5C6UJL5)
  uroporphyrinogen III + 4 H(+) = coproporphyrinogen III + 4 CO2 [RHEA:19865]

Sub-pathway: protoporphyrinogen-IX from coproporphyrinogen-III (AdoMet route)
Step 1 of 1: coproporphyrinogen dehydrogenase (EC 1.3.98.3). Genes: hemN (FSB78_16395, A0A5C6UJE0)
  coproporphyrinogen III + 2 S-adenosyl-L-methionine = protoporphyrinogen IX + 2 5'-deoxyadenosine + 2 L-methionine + 2 CO2 [RHEA:15425]

Sub-pathway: protoporphyrin-IX from protoporphyrinogen-IX
Step 1 of 1. Genes: FSB78_15795 (A0A5C6UIP7)
  protoporphyrinogen IX + 3 A = protoporphyrin IX + 3 AH2 [RHEA:62000]
